One subsystem of EMBL GEMs Azorhizobium caulinodans ORS 571, a genome-scale metabolic model of Azorhizobium caulinodans ORS 571: 3 reactions and 1 gene.
The model file names no subsystems; reactions are grouped by the subsystem or pathway that their identifiers have in BiGG, VMH, KEGG or MetaCyc, so a group may be only a fragment of its pathway.

1. Fatty acid synthase  n C120, EC 2.3.1.85
   Decanoate (n-C10:0) + 3 H+ + Malonyl-CoA + 2 NADPH => CO2 + CoA + Dodecanoate (n-C12:0) + H2O + 2 NADP+  (cytosol)

2. Malonyl-CoA Decarboxylase cytoplasmic, EC 4.1.1.9
   H+ + Malonyl-CoA => Acetyl-CoA + CO2  (cytosol)
   Genes: WP_081434027.1

3. PLIPA1E160, EC 3.1.1.32
   H2O + Phosphatidylethanolamine (dihexadecanoyl, n-C16:0) => 2-Acyl-sn-glycero-3-phosphoethanolamine (n-C16:0) + H+ + Hexadecanoate (n-C16:0)  (cytosol)

Subsystem: Fatty Acid Metabolism